Organism: Hordeum vulgare
Source: MapMan bin assignment (PLAZA 5.0)

Genes assigned to this bin (1):
- Horvu_MOREX_2H01G678000

MapMan bin: RNA processing > pre-mRNA splicing > U2-type-intron-specific major spliceosome > U4/U6 U5 small nuclear ribonucleoprotein particle (snRNP) > protein factor (SNU23)
Identifier: 16.2.1.5.2
Parent bin: RNA processing > pre-mRNA splicing > U2-type-intron-specific major spliceosome > U4/U6 U5 small nuclear ribonucleoprotein particle (snRNP)
